Glycerol degradation via glycerol kinase pathway in Acetobacterium bakii

Class: Polyol metabolism. Proteins placed by automatic annotation (unreviewed entries).

Sub-pathway: sn-glycerol 3-phosphate from glycerol
Step 1 of 1: glycerol kinase (EC 2.7.1.30). Genes: glpK (AKG39_09240, A0A0L6U1X9), glpK (AKG39_07615, A0A0L6U370), glpK (AKG39_03945, A0A0L6U3H4)
  glycerol + ATP = sn-glycerol 3-phosphate + ADP + H(+) [RHEA:21644]
